Organism: Columba livia. Proteins placed by automatic annotation (unreviewed entries).

Member: NAD(P)H oxidase (H2O2-forming) (EC 1.6.3.1). Genes: DUOX2 (A306_00013660, A0A2I0LP02)
  NADH + O2 + H(+) = H2O2 + NAD(+) [RHEA:11264]
  NADPH + O2 + H(+) = H2O2 + NADP(+) [RHEA:11260]

Pathway: thyroid hormone biosynthesis (hormone biosynthesis) in Columba livia.
